Pathway: Valine, leucine and isoleucine degradation - Mycoplasmopsis californica ST-6
KEGG pathway mcr00280
Organism: Mycoplasmopsis californica ST-6 (Prokaryotes > Bacteria > Mycoplasmatota > Mycoplasmopsis)
Projected from a reference pathway through KEGG orthologs, so not all of it need apply to this organism.
Class: Metabolism > Amino acid metabolism

## Reactions
* Enzyme N6-(dihydrolipoyl)lysine => Enzyme N6-(lipoyl)lysine. Enzyme N6-(dihydrolipoyl)lysine + NAD+ <=> Enzyme N6-(lipoyl)lysine + NADH + H+ (R07618, EC 1.8.1.4). Catalysed by dihydrolipoyl dehydrogenase: pdhD (MCFN_00115), MCFN_01240.
* (S)-Methylmalonate semialdehyde => Methylmalonate. (S)-Methylmalonate semialdehyde + NAD+ + H2O <=> Methylmalonate + NADH + H+ (R03869, EC 1.2.1.3). Catalysed by aldehyde dehydrogenase (NAD+): MCFN_03025.
